Phosphatidylethanolamine biosynthesis in Sphingomonas jinjuensis

Class: Phospholipid metabolism. Proteins placed by automatic annotation (unreviewed entries).

Sub-pathway: phosphatidylethanolamine from CDP-diacylglycerol
Step 2 of 2: phosphatidylserine decarboxylase (EC 4.1.1.65). Genes: psd (GGQ80_001932, A0A840FBJ9)
  a 1,2-diacyl-sn-glycero-3-phospho-L-serine + H(+) = a 1,2-diacyl-sn-glycero-3-phosphoethanolamine + CO2 [RHEA:20828]
